Carbohydrate-active enzymes of one genome, by CAZy family (JGI protein ids).
Glycoside Hydrolases (GH) in 278 proteins; GlycosylTransferases (GT) in 97 proteins; Polysaccharide Lyases (PL) in 12 proteins; Carbohydrate Esterases (CE) in 29 proteins; Auxiliary Activitys (AA) in 94 proteins; Carbohydrate-Binding Modules (CBM) in 69 proteins

GH1
  6510
  607430
GH2
  101907
  591764
  373528
  321001
  89034
  183376
  287601
  651171
GH3
  636630
  434798
  585591
  481314
  298428
  492538
  637948
  639757
  637138
  362942
  55168
  641840
  480881
  365913
  379189
GH5
  323706
  442176
  628337
  610220
  57684
  11741
  245820
  158975
  431998
  638838
  441064
  601673
  625172
  150721
  225486
  656715
  653777
GH6
  594890
  651388
GH7
  656511
  392146
  448621
  551676
GH7+CBM1
  640013
GH10
  537354
GH10+CBM1
  613983
GH11
  605544
  561094
  635877
GH11+CBM1
  580364
GH12
  650917
  117145
  637600
  658708
GH13
  613778
GH13+CBM20
  622285
GH13+GH133
  592138
GH15
  418903
GH15+CBM20
  214729
  59180
GH16
  637830
  633070
  590656
  350811
  149634
  23518
  199243
  517857
  632915
  319970
  642782
  607935
  146351
  319343
  646755
  310911
GH16+CBM1
  662766
GH17
  659540
  640242
  547407
  639300
  194353
  631461
GH18
  659422
  343898
  84291
  633689
  169233
  417430
  653889
  622840
  612841
  640740
  324249
  660100
  583246
GH18+CBM1
  656539
GH18+CBM18
  584916
GH20
  636583
  636719
  1371
GH24
  628294
GH25
  95310
GH27
  589568
  649520
GH27+CBM35
  595039
GH28
  29314
  642662
  454839
  649688
GH29
  527649
GH30
  648446
  564951
  445489
  49103
GH31
  659155
  37940
  335466
  651215
  627057
  480988
GH32
  374485
GH35
  513239
GH36
  604944
  648187
GH37
  229017
  589052
GH38
  403155
GH43
  650279
  649693
  618417
  608199
  636962
  560330
  628511
  627992
  618677
GH43+CBM35
  605876
  487728
  610521
GH43+CBM91
  84047
  622153
GH43+CBMnc
  636524
  607429
  501154
GH45
  612994
  646284
GH47
  100761
  601531
  634865
  637403
  483126
  607165
  632886
  589178
  621947
GH49
  652608
GH51
  646015
  636022
GH53
  592084
GH54
  607326
GH54+CBM42
  595045
  653277
  623358
GH55
  148617
  650887
  616607
  583297
  641417
  207684
  87741
  637971
GH62
  317818
GH63
  603764
GH64
  600925
  602378
  179929
  375236
  633069
GH67
  145731
GH71
  621885
  654155
  83834
GH72
  120808
  599910
  647556
GH72+CBM43
  551859
  535491
GH74+CBM1
  601159
GH75
  51930
GH76
  324473
  454847
  651169
  249643
  128453
  191172
  636284
  191612
  605120
  545527
GH76+CBM13
  584574
GH78
  248010
  212404
  641232
  155252
GH79
  648126
  595347
  645745
  627665
  596601
GH81
  647178
GH89
  328380
GH92
  546236
  384846
  647093
  656772
  644122
  639230
GH93
  648460
  444376
  616873
  293665
GH94
  551888
GH95
  592595
  235374
GH105
  320308
  632812
  588759
GH114
  648942
GH115
  618619
  235307
GH125
  207873
  646601
GH127
  658193
GH128
  377728
  608746
  612552
  605737
GH131
  586050
GH131+CBM1
  550976
GH132
  652463
  649848
GH135
  209144
GH142
  649608
GH146
  384784
  660192
  628860
GH152
  643229
GH154
  633476
GH184
  652272
GH195
  133122
GHnc
  593053
  330096
  618915
  600350
  658948
  524953
  639035
  497024
  558795
GT1
  541235
  651751
  638813
  645428
  635847
  288317
  661188
  538212
  612813
GT2
  584171
  636548
  131352
  603361
  305183
  598287
  507887
  519289
  655601
  589803
  50995
  390723
  609963
GT3
  591265
GT4
  631242
  528084
  512784
  636006
GT8
  638821
  392288
  646666
GT15
  108256
  307423
  650367
  214674
  635467
  553291
GT17
  268093
GT20
  610477
  193276
  660301
GT21
  375853
GT22
  622678
  628884
  160976
  384738
GT24
  598638
GT31
  115958
GT32
  597270
  637778
  627122
GT33
  50092
GT34
  517834
  442486
GT35
  642791
GT39
  623192
  634841
  175897
GT41
  184071
GT48
  652188
GT50
  127576
GT57
  614197
  191965
GT58
  261939
GT59
  571976
GT61
  658045
GT62
  638065
  193860
  625362
GT66
  589038
GT69
  478004
GT71
  312411
GT76
  601474
GT90
  638916
  526653
  436253
  660426
  603422
  423214
  658028
GT139
  108195
GTnc
  617599
  632493
  596651
  449856
  419875
  454619
  287079
  648863
  643857
  212014
  228963
  657502
  582508
  606489
  597282
  628116
  346130
PL1
  604589
  638146
  645286
  649158
PL3
  643698
PL4
  19499
  428485
  83826
PL7
  618599
PL20
  477955
PL26
  281932
PL42
  618341
CE1
  645925
  596549
  498408
  285638
CE3
  602589
  490095
CE4
  609961
  650652
CE5
  90000
  123213
  547732
  584548
  646488
  632208
  461053
  645766
CE5+CBM1
  652569
CE8
  620226
CE9
  481183
CE12
  651781
  620014
  649509
  584250
CE15
  622794
CE16
  592633
  609171
CEnc
  635730
  644331
AA1
  649302
  602743
  432849
  661186
  550003
  634799
  32771
  645498
  637051
  272569
AA2
  517980
  533414
  658435
  639686
AA3
  397463
  625891
  635136
  139029
  638895
  261656
  501036
  558455
  630216
  658898
  584050
  587055
  46773
  657178
  15685
  616372
  633261
  634539
  449818
  540277
  634888
  582618
  598667
  640644
  599650
  642931
  308046
  246721
  547346
  635040
  105738
AA4
  157312
  342376
AA5
  306142
  608767
AA6
  281283
AA7
  108020
  661593
AA8
  645051
  592775
  651787
  637887
AA8+AA3
  656717
AA8+AA3+CBM1
  258130
AA9
  658992
  340079
  640276
  352160
  627068
  627015
  641899
  650290
  650477
  228731
  123449
  586925
  490087
  652235
  627926
  623820
  458238
  635507
AA9+CBM1
  580620
  605398
  375336
  621562
  636710
AA9+CBM18
  633683
AA11
  480183
  652120
  552193
  116030
AA12
  348332
  658764
AA13+CBM20
  183762
AA16
  169794
AAnc
  647845
CBM1
  650510
  649694
CBM1+GH5
  129827
  650533
CBM1+GH6
  105119
CBM13
  653104
  651377
CBM18+CBM18
  594695
CBM18+CBM18+GH18
  423346
  490541
CBM18+CBM18+GH18+CBM18+CBM18
  622252
CBM18+CBM18+GH18+CBM18+CBM18+CBM18
  644010
CBM18+CE4+CBM18+CBM18
  632587
CBM18+GH16
  637621
CBM21
  632504
CBM32+AA5
  305212
CBM35+GH26
  640005
CBM48
  552492
  643361
CBM48+GH13
  69674
CBM50
  653220
  646604
  639360
  16871
CBM50+CBM18+GH18
  527602
CBM50+CBM50
  643989
CBM50+CBM50+CBM18+GH18
  374764
CBM50+CBM50+CBM50
  527565
  650598
  633991
CBM63
  218704
CBMnc
  633309

This is Xylaria bambusicola CBS 139988 v1.0 (Xylbam139988_1).